GDP-alpha-D-mannose biosynthesis in Pseudomonas floridensis

Class: Nucleotide-sugar biosynthesis. Proteins placed by automatic annotation (unreviewed entries).

Sub-pathway: GDP-alpha-D-mannose from alpha-D-mannose 1-phosphate (GTP route)
Step 1 of 1: mannose-1-phosphate guanylyltransferase (EC 2.7.7.13); mannose-6-phosphate isomerase (EC 5.3.1.8). Genes: BZK31_27945 (A0A1X0MSD4), BZK31_21135 (A0A1X0N1I2)
  alpha-D-mannose 1-phosphate + GTP + H(+) = GDP-alpha-D-mannose + diphosphate [RHEA:15229]
  D-mannose 6-phosphate = D-fructose 6-phosphate [RHEA:12356]
